Carbohydrate-active enzymes of one genome, by CAZy family (locus or protein name [GenBank protein]).
Glycoside Hydrolases (GH) in 45 proteins; GlycosylTransferases (GT) in 34 proteins; Polysaccharide Lyases (PL) in 3 proteins; Carbohydrate Esterases (CE) in 7 proteins; Carbohydrate-Binding Modules (CBM) in 13 proteins

GH3
  CDC46_03990 [AST31411.2]
  CDC46_05475 [AST31667.1]
GH5
  CDC46_18440 [AST34156.1]
  CDC46_26205 [QTY24818.1]
GH6+CBM2
  CDC46_20550 [AST34517.1]
GH13
  CDC46_18825 (TreY) [AST34221.1]
GH15
  CDC46_07535 [AST32016.1]
GH18+CBM5
  CDC46_19030 [AST34252.1]
GH23
  CDC46_14345 [AST33254.1]
  CDC46_11690 [AST32768.1]
  CDC46_03690 [AST31361.2]
  CDC46_08010 [AST32103.1]
  CDC46_00455 [AST33822.1]
  CDC46_05015 [QTY25039.1]
GH23+CBM50
  CDC46_07805 [AST32067.2]
GH24
  CDC46_04535 [AST31501.1]
  CDC46_16355 [AST34001.1]
  CDC46_004535 [QTY25267.1]
GH28
  CDC46_21805 [AST34735.2]
  CDC46_09065 [AST32294.2]
  CDC46_22045 [AST35543.1]
GH31
  CDC46_05565 [AST31680.1]
GH32
  CDC46_24125 [AST35134.1]
GH33
  CDC46_29255 [QTY25490.1]
GH37
  CDC46_19040 [AST34254.1]
GH73
  CDC46_19410 (FlgJ) [AST34319.1]
GH77
  CDC46_18830 (MalQ) [AST34222.1]
GH102
  CDC46_14675 [AST33312.1]
GH103
  CDC46_04730 (MltB) [AST31533.1]
  CDC46_23905 [AST35096.1]
GH104
  CDC46_08790 [AST32244.1]
GH135
  CDC46_17735 [AST34036.1]
GH166+CE21
  CDC46_11610 [AST32756.2]
  CDC46_16065 [AST33543.2]
GH186
  CDC46_15640 [AST33477.2]
GH191
  CDC46_11445 [AST32724.2]
GHnc
  CDC46_14785 [AST33329.1]
  CDC46_21845 [AST34743.1]
  CDC46_09195 (MltG) [AST32318.2]
GHnc+GH13
  CDC46_18860 [AST34224.1]
GT2
  CDC46_19490 [AST35506.1]
  CDC46_11245 [AST32685.1]
  CDC46_19100 (PgaC) [AST34263.1]
  CDC46_19595 [AST34352.1]
  CDC46_02250 [AST31112.1]
  CDC46_06825 [AST31897.1]
  CDC46_03575 [AST31341.1]
  CDC46_11240 [AST32684.1]
  CDC46_03570 [AST31340.1]
  CDC46_11250 [AST32686.1]
  CDC46_14845 [AST33341.1]
  CDC46_27305 [QTY25073.1]
GT4
  CDC46_11585 [AST32751.1]
  CDC46_10650 [AST32579.1]
  CDC46_22740 [AST34892.1]
  CDC46_22720 [QTY25412.1]
GT5
  CDC46_18865 [AST34225.1]
GT9
  CDC46_20825 (WaaC) [AST34564.1]
  CDC46_03595 (WaaC) [AST31345.1]
  CDC46_02940 (WaaF) [AST31233.1]
GT19
  CDC46_07310 [AST31982.1]
GT20
  CDC46_21290 (OtsA) [AST34643.1]
  CDC46_23210 (OtsA) [AST34973.1]
GT28
  CDC46_14495 (MurG) [AST33281.1]
GT30
  CDC46_03600 [AST31346.1]
GT32
  CDC46_19600 [AST34353.2]
GT41
  CDC46_27905 [QTY25204.1]
GT51
  CDC46_15190 [AST33403.1]
  CDC46_14145 (MtgA) [AST33219.1]
GT83
  CDC46_06840 [AST31900.1]
  CDC46_23670 [AST35053.2]
GT104
  CDC46_05485 (EarP) [QTY25033.1]
GT121
  CDC46_11255 [AST32687.2]
GTnc
  CDC46_20200 [QTY25225.1]
PL3
  CDC46_14140 [AST33218.1]
PLnc
  CDC46_22725 [AST34889.1]
  CDC46_22725 [AST34889.2]
CE4
  CDC46_10835 [AST32613.1]
  CDC46_02210 [AST31105.2]
CE4+GH153
  CDC46_19095 (PgaB) [QTY25205.1]
CE8
  CDC46_18315 [AST34134.1]
CE11
  CDC46_14460 [AST33274.1]
CBM32
  CDC46_19050 [AST35503.1]
CBM32+CBM32
  CDC46_20040 [AST34432.1]
CBM48+GH13
  CDC46_18840 (GlgX) [AST34223.1]
  CDC46_18835 (TreZ) [QTY25184.1]
  CDC46_18850 (GlgB) [QTY25185.1]
CBM50
  CDC46_06235 [AST31792.1]
  CDC46_10970 [AST32638.2]
  CDC46_00355 [AST30779.1]
  CDC46_05525 [AST31672.2]
CBM63
  CDC46_04230 [AST31452.2]

The entry described above is Ralstonia solanacearum CRMRs218.